phosphatidylcholine biosynthesis I

Organism: Phaseolus vulgaris
Source: CommonbeanCyc enzyme list, placed on PMN pathways by enzyme name (computationally predicted pathway/genome database)

Steps:
1. choline + ATP => H+ + phosphocholine + ADP (EC 2.7.1.32; CHOLINE-KINASE-RXN)
   enzyme: choline kinase, encoded by Phvul.007G083800, Phvul.005G017000, Phvul.004G089000
2. H+ + phosphocholine + CTP => CDP-choline + diphosphate (EC 2.7.7.15; 2.7.7.15-RXN)
   enzyme: CTP:phosphocholine cytidylyltransferase, encoded by Phvul.008G290600, Phvul.006G002900, Phvul.009G242400
3. a 1,2-diacyl-sn-glycerol + CDP-choline => a phosphatidylcholine + CMP + H+ (EC 2.7.8.2; RXN-5781)
   enzyme: diacylglycerol cholinephosphotransferase, encoded by Phvul.003G044000, Phvul.001G209800, Phvul.010G156400

Genes (9): Phvul.007G083800, Phvul.005G017000, Phvul.004G089000, Phvul.008G290600, Phvul.006G002900, Phvul.009G242400, Phvul.003G044000, Phvul.001G209800, Phvul.010G156400

Identifier: PWY3O-450
Synonyms: CDP-choline pathway; Kennedy pathway
Pathway class: Phosphatidylcholine Biosynthesis
Evidence in the reference record: author statement, computational
References: PMID 16807089

Summary (from the reference record of this pathway):
General Background Phosphatidylcholine is one of the major constituents of membrane phospholipids in eukaryotes (see superpathway of phospholipid biosynthesis II (plants)). It is also present in the membranes of some bacteria. The phosphatidylcholine biosynthetic pathways vary among different organisms. At least four alternative routes have been reported in plants (see 1-4 below, [PMID 16666397, 16666464, 11115895, 7998981, 15147879]). Additional routes were reported in animals and yeast (see 1 and 5 below, [PMID 438165, 16246068] and reviewed in [PMID 18204095, 17010666]) and bacteria (see 1, 5 and 6 below, [PMID 10858449, 14756787] and reviewed in [PMID 14663079, 20656373]). 1) The first pathway (depicted here) is a branch of the Kennedy pathway for the de novo biosynthesis of phosphatidylethanolamine (a phosphatidylethanolamine) and phosphatidylcholine (a phosphatidylcholine) in eukaryotes (reviewed in [PMID 20503434]) (see also phosphatidylethanolamine biosynthesis II). 2) The second pathway (phosphatidylcholine biosynthesis II) depends on three consecutive N-methylation steps that are carried out on phospho-bases, phosphoethanolamine, phospho-N-methylethanolamine, and phospho-N-dimethylethanolamine. 3) The third pathway (phosphatidylcholine biosynthesis III) depends on an initial N-methylation with phospho-base phosphoethanolamine, and followed by two downstream N-methylations on phosphatidyl-bases, phosphatidyl-N-methylethanolamine and phosphatidyl-N-dimethylethanolamine. In plants, phosphatidyl-N-methylethanolamine is believed to be derived from CDP-methylethanolamine, whereas in animals, it is a direct methylation product from phosphatidylethanolamine [PMID 438165]. 4) The fourth pathway (phosphatidylcholine biosynthesis IV) depends on two N-methylations with phospho-base phosphoethanolamine and phospho-N-methylethanolamine, followed by a downstream N-methylation on phosphatidyl-base phosphatidyl-N-dimethylethanolamine. 5) The fifth pathway (phosphatidylcholine biosynthesis V) depends on the direct conversion of the phosphatidyl-base phosphatidylethanolamine to phosphatidylcholine by successive methylations. 6) The sixth pathway (phosphatidylcholine biosynthesis VI) involves a one-step direct condensation of choline with CDP-diacylglycerol to form phosphatidylcholine by the bacterial enzyme phosphatidylcholine synthase (EC 2.7.8.24). About This Pathway This pathway depends on choline kinase and on the availability of choline. Animals obtain choline, an essential nutrient, primarily from the diet. They can also produce choline by conversion of phosphatidylethanolamine to phosphatidylcholine (see 5 above) followed by catabolism of phosphatidylcholine to choline (see pathway phospholipases) (reviewed in [PMID 18204095]). The yeast Saccharomyces cerevisiae also utilizes the pathway shown here, although the methylation pathway shown in phosphatidylcholine biosynthesis V is its primary pathway. In the pathway shown here, either exogenous choline is taken up by active transport, or endogenous choline can be obtained from phosphatidylcholine turnover (reviewed in [PMID 17010666, 16246068]). It is generally accepted that plants produce phosphatidylcholine via a mixed CDP-choline and methylation pathway (in [PMID 15147879]) (see pathway superpathway of phosphatidylcholine biosynthesis). Choline kinase activity has been reported from a number of plants such as Arabidopsis [PMID 15147879], soybean [PMID 8934624] and castor bean [PMID 2925673]. In Arabidopsis, this pathway is significant when the plants are under salt stress [PMID 2925673]. In addition, this pathway has been identified in the bacterium Treponema denticola [PMID 14756787].
